Organism: Homo sapiens

Components:
- TRIM23 (E3 ubiquitin-protein ligase TRIM23, UniProt P36406)
- SET (Protein SET, UniProt Q01105)
- ZNF672 (Zinc finger protein 672, UniProt Q499Z4)
- FAM111B (Serine protease FAM111B, UniProt Q6SJ93)
- REPIN1 (DNA-binding protein REPIN1, UniProt Q9BWE0)

hu.MAP: huMAP3_10800.1
Evidence: machine learning method evidence used in automatic assertion (ECO:0008004)

Complex: Predicted complex FAM111B-REPIN1-SET-TRIM23 and others
Complex Portal accession: CPX-13698